A KEGG organism pathway
Organism: Nonomuraea gerenzanensis (Prokaryotes > Bacteria > Actinomycetota > Nonomuraea)
Genes are placed on KEGG's reference pathway by orthology. The organism may not use every step.
Only part of this genome's gene assignments is listed here.

[Reaction sequence 1]
1. D-Fructose 6-phosphate <=> D-Mannose 6-phosphate. D-Mannose 6-phosphate <=> D-Fructose 6-phosphate (R00772, EC 5.3.1.8). Catalysed by mannose-6-phosphate isomerase: manA (LCN96_30570).
2. D-Mannose 6-phosphate <=> D-Mannose 1-phosphate (R01818, EC 5.4.2.8). Catalysed by mannose-1-phosphate guanylyltransferase / phosphomannomutase: LCN96_22810.
3. D-Mannose 1-phosphate => GDP-mannose. GTP + D-Mannose 1-phosphate <=> Diphosphate + GDP-mannose (R00885, EC 2.7.7.13). Catalysed by mannose-1-phosphate guanylyltransferase: LCN96_06610; mannose-1-phosphate guanylyltransferase / phosphomannomutase: LCN96_22810.

[Further reactions]
- D-Fructose => D-Fructose 6-phosphate. ATP + D-Fructose <=> ADP + D-Fructose 6-phosphate (R00760, EC 2.7.1.4). Catalysed by fructokinase: LCN96_21375.
- D-Fructose 6-phosphate => D-Fructose 1,6-bisphosphate. ATP + D-Fructose 6-phosphate <=> ADP + D-Fructose 1,6-bisphosphate (R00756, EC 2.7.1.11). Catalysed by ATP-dependent phosphofructokinase / diphosphate-dependent phosphofructokinase: LCN96_17845.
- D-Fructose 1,6-bisphosphate => D-Fructose 6-phosphate. D-Fructose 1,6-bisphosphate + H2O <=> D-Fructose 6-phosphate + Orthophosphate (R00762, EC 3.1.3.11). Catalysed by fructose-1,6-bisphosphatase II: glpX (LCN96_49980).
- D-Fructose 6-phosphate <=> D-Fructose 1,6-bisphosphate. Diphosphate + D-Fructose 6-phosphate <=> Orthophosphate + D-Fructose 1,6-bisphosphate (R00764, EC 2.7.1.90). Catalysed by ATP-dependent phosphofructokinase / diphosphate-dependent phosphofructokinase: LCN96_17845.
- D-Fructose 1,6-bisphosphate <=> D-Glyceraldehyde 3-phosphate. D-Fructose 1,6-bisphosphate <=> Glycerone phosphate + D-Glyceraldehyde 3-phosphate (R01068, EC 4.1.2.13). Catalysed by fructose-bisphosphate aldolase, class II: fbaA (LCN96_01365), LCN96_05075.
- D-Glyceraldehyde 3-phosphate <=> Glycerone phosphate (R01015, EC 5.3.1.1). Catalysed by triosephosphate isomerase (TIM): tpiA (LCN96_36205).
- D-Fructose 1-phosphate <=> Glycerone phosphate + D-Glyceraldehyde (R02568, EC 4.1.2.13). Catalysed by fructose-bisphosphate aldolase, class II: fbaA, LCN96_05075.
- D-Fructose 1-phosphate => D-Fructose 1,6-bisphosphate. ATP + D-Fructose 1-phosphate <=> ADP + D-Fructose 1,6-bisphosphate (R13203, EC 2.7.1.56). Catalysed by 1-phosphofructokinase: pfkB (LCN96_22370).
- 1,4-beta-D-Mannan => D-Mannose. 1,4-beta-D-Mannan + (n-1) H2O <=> n D-Mannose (R01332, EC 3.2.1.78). Catalysed by mannan endo-1,4-beta-mannosidase: LCN96_25975, LCN96_52040.
- L-Rhamnose <=> L-Rhamnulose (R02437, EC 5.3.1.14). Catalysed by L-rhamnose isomerase / sugar isomerase: rhaI (LCN96_36505).
- L-Rhamnulose => L-Rhamnulose 1-phosphate. ATP + L-Rhamnulose <=> ADP + L-Rhamnulose 1-phosphate (R03014, EC 2.7.1.5). Catalysed by rhamnulokinase: LCN96_36525.
- alpha-D-Glucose <=> D-Fructose (R00878, EC 5.3.1.5). Catalysed by xylose isomerase: xylA (LCN96_01185), xylA (LCN96_01525).
- D-Allose 6-phosphate <=> D-Allulose 6-phosphate (R09030, EC 5.3.1.6). Catalysed by ribose 5-phosphate isomerase B: LCN96_46300.
- L-Fuconate => 2-Dehydro-3-deoxy-L-fuconate. L-Fuconate <=> 2-Dehydro-3-deoxy-L-fuconate + H2O (R03688, EC 4.2.1.68). Catalysed by L-fuconate dehydratase: LCN96_48535.
- Mannitol => D-Mannitol 1-phosphate. Protein N(pi)-phospho-L-histidine + Mannitol <=> Protein histidine + D-Mannitol 1-phosphate (R02704, EC 2.7.1.197). Catalysed by mannitol PTS system EIIA component: LCN96_22355; mannitol PTS system EIICBA or EIICB component: LCN96_22365.

This pathway is Fructose and mannose metabolism - Nonomuraea gerenzanensis.
KEGG pathway ngn00051
Class: Metabolism > Carbohydrate metabolism

[Modules complete in this genome]
- GDP-Man biosynthesis, Fru-6P => GDP-Man (M01000)
